Organism: Sphingomonas ginsenosidimutans. Proteins placed by automatic annotation (unreviewed entries).

Sub-pathway: D-glyceraldehyde 3-phosphate and glycerone phosphate from D-glucose
Step 2 of 4: glucose-6-phosphate isomerase (EC 5.3.1.9). Genes: pgi (COA17_05900, A0A2A4HZK9)
  alpha-D-glucose 6-phosphate = beta-D-fructose 6-phosphate [RHEA:11816]

Sub-pathway: D-glyceraldehyde 3-phosphate from glycerone phosphate
Step 1 of 1: triose-phosphate isomerase (EC 5.3.1.1). Genes: tpiA (COA17_04785, A0A2A4I452)
  D-glyceraldehyde 3-phosphate = dihydroxyacetone phosphate [RHEA:18585]

Sub-pathway: pyruvate from D-glyceraldehyde 3-phosphate
Step 2 of 5: phosphoglycerate kinase (EC 2.7.2.3). Genes: pgk (COA17_04535, A0A2A4I390)
  (2R)-3-phosphoglycerate + ATP = (2R)-3-phospho-glyceroyl phosphate + ADP [RHEA:14801]
Step 3 of 5: phosphoglycerate mutase (2,3-diphosphoglycerate-dependent) (EC 5.4.2.11); phosphoglycerate mutase (2,3-diphosphoglycerate-independent) (EC 5.4.2.12). Genes: gpmA (COA17_12605, A0A2A4HVX0)
  (2R)-2-phosphoglycerate = (2R)-3-phosphoglycerate [RHEA:15901]
Step 4 of 5: phosphopyruvate hydratase (EC 4.2.1.11). Genes: eno (COA17_14430, A0A2A4HTM5)
  (2R)-2-phosphoglycerate = phosphoenolpyruvate + H2O [RHEA:10164]
Step 5 of 5: pyruvate kinase (EC 2.7.1.40). Genes: pyk (COA17_00755, A0A2A4I082)
  pyruvate + ATP = phosphoenolpyruvate + ADP + H(+) [RHEA:18157]

Pathway: glycolysis (carbohydrate degradation) in Sphingomonas ginsenosidimutans.
